Protein homeostasis > ubiquitin-proteasome system > ubiquitin-fold protein conjugation > RUB/NEDD8 conjugation (neddylation)
Pisum sativum, MapMan bin assignment (PLAZA 5.0)

Identifier: 19.2.2.3
Parent bin: Protein homeostasis > ubiquitin-proteasome system > ubiquitin-fold protein conjugation
Child terms with annotated genes: Protein homeostasis > ubiquitin-proteasome system > ubiquitin-fold protein conjugation > RUB/NEDD8 conjugation (neddylation) > ubiquitin-fold protein (RUB) (1); Protein homeostasis > ubiquitin-proteasome system > ubiquitin-fold protein conjugation > RUB/NEDD8 conjugation (neddylation) > RUB activating E1 heterodimer (8); Protein homeostasis > ubiquitin-proteasome system > ubiquitin-fold protein conjugation > RUB/NEDD8 conjugation (neddylation) > RUB conjugation E2 protein (RCE1) (1); Protein homeostasis > ubiquitin-proteasome system > ubiquitin-fold protein conjugation > RUB/NEDD8 conjugation (neddylation) > RUB ligase E3 activities (3)

Protein homeostasis > ubiquitin-proteasome system > ubiquitin-fold protein conjugation > RUB/NEDD8 conjugation (neddylation) > ubiquitin-fold protein (RUB) (1):
Psat7g175520

Protein homeostasis > ubiquitin-proteasome system > ubiquitin-fold protein conjugation > RUB/NEDD8 conjugation (neddylation) > RUB activating E1 heterodimer (8):
Psat0s800g0080 Psat1g011840 Psat1g032280 Psat1g032320 Psat3g162480 Psat3g162520 Psat4g008440 Psat7g157240

Protein homeostasis > ubiquitin-proteasome system > ubiquitin-fold protein conjugation > RUB/NEDD8 conjugation (neddylation) > RUB conjugation E2 protein (RCE1) (1):
- Psat2g162160

Protein homeostasis > ubiquitin-proteasome system > ubiquitin-fold protein conjugation > RUB/NEDD8 conjugation (neddylation) > RUB ligase E3 activities (3):
Psat0s1441g0160, Psat5g264520, Psat7g153280
